Pathway: Benzoate degradation - Lacrimispora sinapis
KEGG pathway lsia00362
Organism: Lacrimispora sinapis (Prokaryotes > Bacteria > Clostridia > Lacrimispora)
The steps and any description are KEGG's general ones. This genome's genes are matched to them by orthology.
Only part of this genome's gene assignments is listed here.
Class: Metabolism > Xenobiotics biodegradation and metabolism

Reactions
- Glutaconyl-1-CoA => Crotonoyl-CoA. Glutaconyl-1-CoA <=> Crotonoyl-CoA + CO2 (R03028, EC 1.3.8.6, 7.2.4.5). Catalysed by glutaconyl-CoA/methylmalonyl-CoA decarboxylase subunit gamma: VIG27_05430.
